Organism: Secale cereale
Source: MapMan bin assignment (PLAZA 5.0)

Genes assigned to this bin (1):
- GWHGASIY040207

MapMan bin: External stimuli response > salinity > SOS (Salt Overly Sensitive) signalling pathway > SOS3-SOS2 signalling > protein kinase (SOS2)
Identifier: 26.6.1.1.2
Parent bin: External stimuli response > salinity > SOS (Salt Overly Sensitive) signalling pathway > SOS3-SOS2 signalling
